2-deoxy-D-ribose 1-phosphate degradation in Pseudobacteriovorax antillogorgiicola

Class: Carbohydrate degradation. Proteins placed by automatic annotation (unreviewed entries).

Sub-pathway: D-glyceraldehyde 3-phosphate and acetaldehyde from 2-deoxy-alpha-D-ribose 1-phosphate
Step 2 of 2: deoxyribose-phosphate aldolase (EC 4.1.2.4). Genes: deoC (SAMN06296036_122113, A0A1Y6CNH4)
  2-deoxy-D-ribose 5-phosphate = D-glyceraldehyde 3-phosphate + acetaldehyde [RHEA:12821]
